Organism: Solanum tuberosum
Source: MapMan bin assignment (Mercator4 v7, UniTato)

PGR5-PGRL1 complex (3):
Soltu.DM.08G000130, Soltu.DM.08G026710, Soltu.DM.09G027250

Regulatory protein *(PGRL2) (1):
Soltu.DM.06G031560

MapMan bin: Photosynthesis > photophosphorylation > cyclic electron flow
Identifier: 1.1.6
Parent bin: Photosynthesis > photophosphorylation
Child terms with annotated genes: Photosynthesis > photophosphorylation > cyclic electron flow > PGR5-PGRL1 complex (3); Photosynthesis > photophosphorylation > cyclic electron flow > regulatory protein *(PGRL2) (1)
